EMBL GEMs Geopsychrobacter electrodiphilus DSM 16401: Cysteine Metabolism
Organism: Geopsychrobacter electrodiphilus DSM 16401
9 reactions and 21 genes.
The model file names no subsystems; reactions are grouped by the subsystem or pathway that their identifiers have in BiGG, VMH, KEGG or MetaCyc, so a group may be only a fragment of its pathway.

- Cys-Gly + H2O => L-Cysteine + Glycine in the cytosol. Alanyl aminopeptidase (cys-gly) (EC 3.4.13.18), encoded by WP_020674844.1 or WP_020675973.1 or WP_020676469.1 or WP_083928819.1.
- L-Cysteine + H2O => Hydrogen sulfide + Ammonium + Pyruvate in the cytosol. Cysteine Desulfhydrase (EC 4.4.1.8), encoded by WP_020677022.1 or WP_020677048.1 or WP_020678380.1.
- O-Acetyl-L-serine + Hydrogen sulfide => Acetate + L-Cysteine + H+ in the cytosol. Cysteine synthase (EC 2.5.1.65), encoded by WP_020675910.1 or WP_020677047.1.
- ATP + GTP + H2O + Sulfate => Adenosine 5'-phosphosulfate + GDP + Phosphate + Diphosphate in the cytosol. Sulfate adenyltransferase (EC 2.7.7.4), encoded by WP_020676899.1 or (WP_020676514.1 and WP_020676515.1) or (WP_020676514.1 and WP_020676979.1).
- Adenosine 5'-phosphosulfate + ATP => ADP + H+ + 3'-Phosphoadenylyl sulfate in the cytosol. Adenylyl-sulfate kinase (EC 2.7.1.25), encoded by WP_020676299.1.
- 3'-Phosphoadenylyl sulfate + Reduced thioredoxin => 2 H+ + Adenosine 3',5'-bisphosphate + Sulfite + Oxidized thioredoxin in the cytosol. Phosphoadenylyl-sulfate reductase (thioredoxin) (EC 1.8.4.8), encoded by WP_020675290.1 or WP_020675450.1 or WP_020677224.1.
- H2O + Adenosine 3',5'-bisphosphate => AMP + Phosphate in the cytosol. 3',5'-bisphosphate nucleotidase (EC 3.1.3.7), encoded by WP_020675857.1.
- Glutaredoxin (reduced) + 3'-Phosphoadenylyl sulfate => Glutaredoxin (oxidized) + 2 H+ + Adenosine 3',5'-bisphosphate + Sulfite in the cytosol. Phosphoadenylyl-sulfate reductase (glutaredoxin) (EC 1.8.4.8), encoded by WP_020675170.1.
- Acetyl-CoA + L-Serine <=> O-Acetyl-L-serine + CoA in the cytosol. Serine O-acetyltransferase (EC 2.3.1.30), encoded by WP_020676098.1 or WP_020676382.1.